# Pentose phosphate pathway - Acidothermus cellulolyticus
KEGG pathway ace00030
Organism: Acidothermus cellulolyticus (Prokaryotes > Bacteria > Actinomycetota > Acidothermus)
Genes are placed on KEGG's reference pathway by orthology. The organism may not use every step.
Class: Metabolism > Carbohydrate metabolism

[Pentose phosphate pathway (Pentose phosphate cycle) (module M00004, complete in this genome)]
(1) beta-D-Glucose 6-phosphate => D-Glucono-1,5-lactone 6-phosphate. beta-D-Glucose 6-phosphate + NADP+ <=> D-Glucono-1,5-lactone 6-phosphate + NADPH + H+ (R02736, EC 1.1.1.363, 1.1.1.49). Catalysed by glucose-6-phosphate 1-dehydrogenase: Acel_1124. Alternatively: beta-D-Glucose 6-phosphate + NAD+ <=> D-Glucono-1,5-lactone 6-phosphate + NADH + H+ (R10907, EC 1.1.1.363). Catalysed by glucose-6-phosphate 1-dehydrogenase: Acel_1124.
(2) D-Glucono-1,5-lactone 6-phosphate => 6-Phospho-D-gluconate. D-Glucono-1,5-lactone 6-phosphate + H2O <=> 6-Phospho-D-gluconate (R02035, EC 3.1.1.31). Catalysed by 6-phosphogluconolactonase: Acel_1122.
(3) 6-Phospho-D-gluconate => D-Ribulose 5-phosphate. 6-Phospho-D-gluconate + NADP+ <=> D-Ribulose 5-phosphate + CO2 + NADPH + H+ (R01528, EC 1.1.1.44). Catalysed by 6-phosphogluconate dehydrogenase: Acel_1820. Alternatively: 6-Phospho-D-gluconate + NAD+ <=> D-Ribulose 5-phosphate + CO2 + NADH + H+ (R10221, EC 1.1.1.343). Catalysed by 6-phosphogluconate dehydrogenase: Acel_1820.
(4) D-Ribulose 5-phosphate <=> D-Xylulose 5-phosphate (R01529, EC 5.1.3.1). Catalysed by ribulose-phosphate 3-epimerase: Acel_1276.
(5) From the product of step 3: D-Ribulose 5-phosphate <=> D-Ribose 5-phosphate. D-Ribose 5-phosphate <=> D-Ribulose 5-phosphate (R01056, EC 5.3.1.6). Catalysed by ribose 5-phosphate isomerase B: Acel_1598.
(6) D-Ribose 5-phosphate + D-Xylulose 5-phosphate <=> Sedoheptulose 7-phosphate + D-Glyceraldehyde 3-phosphate. Sedoheptulose 7-phosphate + D-Glyceraldehyde 3-phosphate <=> D-Ribose 5-phosphate + D-Xylulose 5-phosphate (R01641, EC 2.2.1.1). Catalysed by transketolase: Acel_1127.
(7) Sedoheptulose 7-phosphate + D-Glyceraldehyde 3-phosphate <=> D-Erythrose 4-phosphate + D-Fructose 6-phosphate (R08575, EC 2.2.1.2). Catalysed by transaldolase: Acel_1126.
(8) D-Erythrose 4-phosphate + D-Xylulose 5-phosphate <=> D-Fructose 6-phosphate + D-Glyceraldehyde 3-phosphate. D-Fructose 6-phosphate + D-Glyceraldehyde 3-phosphate <=> D-Erythrose 4-phosphate + D-Xylulose 5-phosphate (R01067, EC 2.2.1.1). Catalysed by transketolase: Acel_1127.
(9) D-Fructose 6-phosphate <=> alpha-D-Glucose 6-phosphate. alpha-D-Glucose 6-phosphate <=> D-Fructose 6-phosphate (R13199, EC 5.3.1.9). Catalysed by glucose-6-phosphate isomerase: Acel_1125.
(10) alpha-D-Glucose 6-phosphate <=> beta-D-Glucose 6-phosphate (R02739, EC 5.3.1.9). Catalysed by glucose-6-phosphate isomerase: Acel_1125.

[Formaldehyde assimilation, ribulose monophosphate pathway (module M00345, partly present)]
(1) D-Ribulose 5-phosphate + Formaldehyde <=> D-arabino-Hex-3-ulose 6-phosphate. Reaction R05338. No gene is listed for this step.
(2) D-arabino-Hex-3-ulose 6-phosphate <=> D-Fructose 6-phosphate. Reaction R05339. No gene is listed for this step.
(3) D-Fructose 6-phosphate => D-Fructose 1,6-bisphosphate. ATP + D-Fructose 6-phosphate <=> ADP + D-Fructose 1,6-bisphosphate (R00756, EC 2.7.1.11). Catalysed by ATP-dependent phosphofructokinase / diphosphate-dependent phosphofructokinase: Acel_0983.
(4) D-Fructose 1,6-bisphosphate <=> D-Glyceraldehyde 3-phosphate. D-Fructose 1,6-bisphosphate <=> Glycerone phosphate + D-Glyceraldehyde 3-phosphate (R01068, EC 4.1.2.13). Catalysed by fructose-bisphosphate aldolase, class II: Acel_2125; fructose-bisphosphate aldolase, class I: Acel_0721.

[Further reactions]
  2-Dehydro-3-deoxy-6-phospho-D-gluconate <=> D-Glyceraldehyde 3-phosphate + Pyruvate (R05605, EC 4.1.2.14). Catalysed by 2-dehydro-3-deoxyphosphogluconate aldolase / (4S)-4-hydroxy-2-oxoglutarate aldolase: Acel_1213.
  D-Ribose 5-phosphate <=> 5-Phospho-alpha-D-ribose 1-diphosphate. ATP + D-Ribose 5-phosphate <=> AMP + 5-Phospho-alpha-D-ribose 1-diphosphate (R01049, EC 2.7.6.1). Catalysed by ribose-phosphate pyrophosphokinase: Acel_1946.
  2-Dehydro-3-deoxy-D-gluconate => 2-Dehydro-3-deoxy-6-phospho-D-gluconate. ATP + 2-Dehydro-3-deoxy-D-gluconate <=> ADP + 2-Dehydro-3-deoxy-6-phospho-D-gluconate (R01541, EC 2.7.1.45). Catalysed by 2-dehydro-3-deoxygluconokinase: Acel_1214.
  D-Xylulose 5-phosphate => D-Glyceraldehyde 3-phosphate. D-Xylulose 5-phosphate + Orthophosphate <=> Acetyl phosphate + D-Glyceraldehyde 3-phosphate + H2O (R01621, EC 4.1.2.9). Catalysed by xylulose-5-phosphate/fructose-6-phosphate phosphoketolase: Acel_0521.
  D-Fructose 6-phosphate <=> D-Fructose 1,6-bisphosphate. Diphosphate + D-Fructose 6-phosphate <=> Orthophosphate + D-Fructose 1,6-bisphosphate (R00764, EC 2.7.1.90). Catalysed by ATP-dependent phosphofructokinase / diphosphate-dependent phosphofructokinase: Acel_0983.
  D-Fructose 1,6-bisphosphate => D-Fructose 6-phosphate. D-Fructose 1,6-bisphosphate + H2O <=> D-Fructose 6-phosphate + Orthophosphate (R00762, EC 3.1.3.11). Catalysed by fructose-1,6-bisphosphatase II: Acel_1877.
  alpha-D-Glucose 6-phosphate <=> beta-D-Fructose 6-phosphate (R02740, EC 5.3.1.9). Catalysed by glucose-6-phosphate isomerase: Acel_1125.
  D-Ribose <=> D-Ribose 5-phosphate. ATP + D-Ribose <=> ADP + D-Ribose 5-phosphate (R01051, EC 2.7.1.15). Catalysed by ribokinase: Acel_0624.
  2-Deoxy-D-ribose 5-phosphate <=> D-Glyceraldehyde 3-phosphate. 2-Deoxy-D-ribose 5-phosphate <=> D-Glyceraldehyde 3-phosphate + Acetaldehyde (R01066, EC 4.1.2.4). Catalysed by deoxyribose-phosphate aldolase: Acel_0572.
  Deoxyribose <=> 2-Deoxy-D-ribose 5-phosphate. 2-Deoxy-D-ribose 5-phosphate + ADP <=> Deoxyribose + ATP (R02750, EC 2.7.1.15). Catalysed by ribokinase: Acel_0624.

[Other genes on the map]
  Acel_1681: Alcohol dehydrogenase GroES domain protein [K22969; EC 1.1.1.47]

[Modules complete in this genome]
  Pentose phosphate pathway (Pentose phosphate cycle) (M00004)
  PRPP biosynthesis, ribose-5P => PRPP (M00005)
  Pentose phosphate pathway, oxidative phase, glucose-6P => ribulose-5P (M00006)
  Pentose phosphate pathway, non-oxidative phase, fructose-6P => ribose-5P (M00007)
